L-methionine biosynthesis via de novo pathway in Candidatus Wolbachia massiliensis

Class: Amino-acid biosynthesis. Proteins placed by automatic annotation (unreviewed entries).

Sub-pathway: L-homoserine from L-aspartate
Step 1 of 3: aspartate kinase (EC 2.7.2.4). Genes: ID128_06140 (A0A7M3U394)
  L-aspartate + ATP = 4-phospho-L-aspartate + ADP [RHEA:23776]
Step 2 of 3: aspartate-semialdehyde dehydrogenase (EC 1.2.1.11). Genes: asd (ID128_02230, A0A7M3U2N2)
  L-aspartate 4-semialdehyde + phosphate + NADP(+) = 4-phospho-L-aspartate + NADPH + H(+) [RHEA:24284]
